Reactions with no subsystem in Mycolicibacterium smegmatis MC2 155 (part 1 of 3)
Subsystem of KBase model GCF_000015005.1, a genome-scale metabolic model of Mycolicibacterium smegmatis MC2 155. It holds 263 reactions and 388 genes.

reaction | equation | compartment | EC | gene rule | PMID
palmitoyl-lipoteichoic acid synthesis (n=24), linked, glucose substituted | 24 UDP-glucose + Palmitoyllipoteichoic acid (n=24), linked, unsubstituted <-> 24 UDP + Palmitoyllipoteichoic acid (n=24), linked, glucose substituted | cytosol | 2.4.1.52 | MSMEG_4253 | -
FACOAL160(ISO) | ATP + CoA + fa6 -> PPi + AMP + fa6coa | cytosol | 6.2.1.3 | MSMEG_4896 and MSMEG_4774 and MSMEG_5739 and MSMEG_2216 and MSMEG_0402 and MSMEG_0318 and MSMEG_5086 and MSMEG_0019 and MSMEG_0131 and MSMEG_3465 and MSMEG_4952 and MSMEG_4731 and MSMEG_5649 and MSMEG_2956 and MSMEG_3468 and MSMEG_0401 and MSMEG_0411 and MSMEG_2131 and MSMEG_4065 and MSMEG_5914 and MSMEG_3694 and MSMEG_5633 and MSMEG_3715 and MSMEG_4112 and MSMEG_5114 and MSMEG_5908 and MSMEG_2217 and MSMEG_5631 and MSMEG_2231 and MSMEG_1982 and MSMEG_3687 and MSMEG_0257 and MSMEG_2241 and MSMEG_2215 and MSMEG_4036 and MSMEG_2672 and MSMEG_4301 and MSMEG_5348 and MSMEG_0304 and MSMEG_2883 and MSMEG_4772 and MSMEG_5942 and MSMEG_5435 and MSMEG_2469 and MSMEG_0599 and MSMEG_4019 and MSMEG_4254 and MSMEG_1098 and MSMEG_4883 and MSMEG_3131 and MSMEG_5295 | -
isohexadecanoyl-1-acylglycerol-3-phosphate O-acyltransferase | fa6coa + 1-isohexadecanoyl-sn-glycerol 3-phosphate -> CoA + H+ + 1,2-diisohexadecanoyl-sn-glycerol 3-phosphate | cytosol | 2.3.1.51 | MSMEG_4248 and MSMEG_4704 and MSMEG_6408 and MSMEG_6409 and MSMEG_3517 and MSMEG_2356 | -
isohexadecanoyl-phosphatidate cytidylyltransferase | CTP + 1,2-diisohexadecanoyl-sn-glycerol 3-phosphate <-> PPi + H+ + CDP-1,2-diisohexadecanoylglycerol | cytosol | 2.7.7.41 | MSMEG_2543 | -
isohexadecanoyl-CDPdiacylglycerol-serine O-phosphatidyltransferase | L-Serine + CDP-1,2-diisohexadecanoylglycerol -> CMP + 2 H+ + Diisohexadecanoylphosphatidylserine | cytosol | 2.7.8.8 | MSMEG_0860 | -
isohexadecanoyl-phosphatidylserine decarboxylase | 2 H+ + Diisohexadecanoylphosphatidylserine <-> CO2 + Diisohexadecanoylphosphatidylethanolamine | cytosol | 4.1.1.65 | MSMEG_0861 | -
isohexadecanoyl-CDPdiacylglycerol:sn-glycerol-3-phosphate 3-phosphatidyltransferase | Glycerol-3-phosphate + CDP-1,2-diisohexadecanoylglycerol <-> CMP + Diisohexadecanoylphosphatidylglycerophosphate | cytosol | 2.7.8.5 | MSMEG_3652 and MSMEG_2933 and MSMEG_2692 | -
isohexadecanoyl-glycerol-3-phosphate O-acyltransferase | Glycerol-3-phosphate + fa6coa -> CoA + 1-isohexadecanoyl-sn-glycerol 3-phosphate | cytosol | 2.3.1.15 | MSMEG_4703 | -
14-methyl-pentadecanoyl-ACP:[acyl-carrier-protein] transferase | CoA + 2 H+ + 14-methyl-pentadecanoyl-ACP <-> fa6coa + ACP | cytosol | 2.3.1.0 | MSMEG_6767 and MSMEG_4513 and MSMEG_4325 | -
[Acyl-carrier-protein] acetyltransferase | CoA + Myristoyl-ACP <-> Myristoyl-CoA + ACP | cytosol | - | MSMEG_6767 and MSMEG_4513 and MSMEG_4325 | -
myristoyl-glycerol-3-phosphate O-acyltransferase | Glycerol-3-phosphate + Myristoyl-CoA -> CoA + 1-tetradecanoyl-sn-glycerol 3-phosphate | cytosol | 2.3.1.15 | MSMEG_4703 | -
myristoyl-1-acylglycerol-3-phosphate O-acyltransferase | H+ + Myristoyl-CoA + 1-tetradecanoyl-sn-glycerol 3-phosphate -> CoA + 1,2-ditetradecanoyl-sn-glycerol 3-phosphate | cytosol | 2.3.1.51 | MSMEG_4248 and MSMEG_4704 and MSMEG_6408 and MSMEG_6409 and MSMEG_3517 and MSMEG_2356 | -
stearyl-ACP:[acyl-carrier-protein] transferase | CoA + H+ + Octodecanoyl-ACP <-> strcoa + ACP | cytosol | 2.3.1.3 | MSMEG_6767 and MSMEG_4513 and MSMEG_4325 | -
stearoyl-1-acylglycerol-3-phosphate O-acyltransferase | H+ + strcoa + 1-octadecanoyl-sn-glycerol 3-phosphate -> CoA + 1,2-dioctadecanoyl-sn-glycerol 3-phosphate | cytosol | 2.3.1.51 | MSMEG_4248 and MSMEG_4704 and MSMEG_6408 and MSMEG_6409 and MSMEG_3517 and MSMEG_2356 | -
13-methyl-tetra-decanoyl-ACP:[acyl-carrier-protein] transferase | CoA + 2 H+ + 13-methyl-tetra-decanoyl-ACP <-> fa3coa + ACP | cytosol | 2.3.1.0 | MSMEG_6767 and MSMEG_4513 and MSMEG_4325 | -
isopentadecanoyl-glycerol-3-phosphate O-acyltransferase | Glycerol-3-phosphate + fa3coa -> CoA + 1-isopentadecanoyl-sn-glycerol 3-phosphate | cytosol | 2.3.1.15 | MSMEG_4703 | -
isopentadecanoyl-1-acylglycerol-3-phosphate O-acyltransferase | fa3coa + 1-isopentadecanoyl-sn-glycerol 3-phosphate -> CoA + H+ + 1,2-diisopentadecanoyl-sn-glycerol 3-phosphate | cytosol | 2.3.1.51 | MSMEG_4248 and MSMEG_4704 and MSMEG_6408 and MSMEG_6409 and MSMEG_3517 and MSMEG_2356 | -
isopentadecanoyl-phosphatidate cytidylyltransferase | CTP + 1,2-diisopentadecanoyl-sn-glycerol 3-phosphate <-> PPi + H+ + CDP-1,2-diisopentadecanoylglycerol | cytosol | 2.7.7.41 | MSMEG_2543 | -
isopentadecanoyl-CDPdiacylglycerol:sn-glycerol-3-phosphate 3-phosphatidyltransferase | Glycerol-3-phosphate + CDP-1,2-diisopentadecanoylglycerol <-> CMP + Diisopentadecanoylphosphatidylglycerophosphate | cytosol | 2.7.8.5 | MSMEG_3652 and MSMEG_2933 and MSMEG_2692 | -
isopentadecanoyl-CDPdiacylglycerol-serine O-phosphatidyltransferase | L-Serine + CDP-1,2-diisopentadecanoylglycerol -> CMP + 2 H+ + Diisopentadecanoylphosphatidylserine | cytosol | 2.7.8.8 | MSMEG_0860 | -
isopentadecanoyl-phosphatidylserine decarboxylase | 2 H+ + Diisopentadecanoylphosphatidylserine <-> CO2 + Diisopentadecanoylphosphatidylethanolamine | cytosol | 4.1.1.65 | MSMEG_0861 | -
2-methylbutanoyl-CoA:[acyl-carrier-protein] transferase | 2-Methylbutyryl-CoA + ACP <-> CoA + H+ + 2-methylbutyryl-ACP | cytosol | 2.3.1.0 | MSMEG_6767 and MSMEG_4513 and MSMEG_4325 | -
4-methyl-3-oxo-hexanoyl-ACP:malonyl-[acyl-carrier-protein] C-acyltransferase (decarboxylating) | Malonyl-acyl-carrierprotein- + 2-methylbutyryl-ACP -> CO2 + ACP + 4-methyl-3-oxo-hexanoyl-ACP | cytosol | 2.3.1.0 | MSMEG_4328 and MSMEG_1204 and MSMEG_4327 and MSMEG_3951 and MSMEG_1490 | -
2-methylpropionyl-CoA:[acyl-carrier-protein] transferase | Isobutyryl-CoA + ACP <-> CoA + H+ + isobutyryl-ACP | cytosol | 2.3.1.0 | MSMEG_6767 and MSMEG_4513 and MSMEG_4325 | -
2-methylpropionyl-ACP:malonyl-[acyl-carrier-protein] C-acyltransferase (decarboxylating) | Malonyl-acyl-carrierprotein- + isobutyryl-ACP -> CO2 + ACP + 4-methyl-3-oxo-pentanoyl-ACP | cytosol | 2.3.1.0 | MSMEG_4328 and MSMEG_1204 and MSMEG_4327 and MSMEG_3951 and MSMEG_1490 | -
14-methyl-hexa-decanoyl-ACP:[acyl-carrier-protein] transferase | CoA + 2 H+ + 14-methyl-hexa-decanoyl-ACP <-> fa12coa + ACP | cytosol | 2.3.1.0 | MSMEG_6767 and MSMEG_4513 and MSMEG_4325 | -
anteisoheptadecanoyl-1-acylglycerol-3-phosphate O-acyltransferase | fa12coa + 1-anteisoheptadecanoyl-sn-glycerol 3-phosphate -> CoA + H+ + 1,2-dianteisoheptadecanoyl-sn-glycerol 3-phosphate | cytosol | 2.3.1.51 | MSMEG_4248 and MSMEG_4704 and MSMEG_6408 and MSMEG_6409 and MSMEG_3517 and MSMEG_2356 | -
anteisoheptadecanoyl-phosphatidate cytidylyltransferase | CTP + 1,2-dianteisoheptadecanoyl-sn-glycerol 3-phosphate <-> PPi + H+ + CDP-1,2-dianteisoheptadecanoylglycerol | cytosol | 2.7.7.41 | MSMEG_2543 | -
anteisoheptadecanoyl-CDPdiacylglycerol-serine O-phosphatidyltransferase | L-Serine + CDP-1,2-dianteisoheptadecanoylglycerol -> CMP + 2 H+ + Dianteisoheptadecanoylphosphatidylserine | cytosol | 2.7.8.8 | MSMEG_0860 | -
anteisoheptadecanoyl-phosphatidylserine decarboxylase | 2 H+ + Dianteisoheptadecanoylphosphatidylserine <-> CO2 + Dianteisoheptadecanoylphosphatidylethanolamine | cytosol | 4.1.1.65 | MSMEG_0861 | -
GramPositiveBiomass auto biomass | 41.2914 ATP + 0.00793966 NAD + 0.00793966 NADP + 0.00793966 CoA + 0.00793966 FAD + 0.00793966 Pyridoxal phosphate + 0.00793966 S-Adenosyl-L-methionine + 0.261005 L-Glutamate + 0.00793966 Heme + 0.00793966 Mn2+ + 0.409331 Glycine + 0.00793966 Zn2+ + 0.267561 L-Alanine + 0.0424026 GTP + 0.323695 L-Lysine + 0.148326 L-Aspartate + 0.00793966 GSH + 0.00793966 Sulfate + 0.193398 L-Arginine + 0.0261242 CTP + 0.261005 L-Glutamine + 0.216753 L-Serine + 0.00793966 TPP + 0.00793966 Cu2+ + 0.113498 L-Methionine + 0.0282247 UTP + 0.00793966 Ca2+ + 0.0544956 L-Tryptophan + 0.176189 L-Phenylalanine + 41.257 H+ + 0.11104 L-Tyrosine + 0.056954 L-Cysteine + 0.00793966 Tetrahydrofolate + 0.00793966 Cl- + 0.34746 L-Leucine + 0.00875915 dATP + 0.00793966 Putrescine + 0.0819482 L-Histidine + 0.161028 L-Proline + 0.148326 L-Asparagine + 0.00793966 Co2+ + 0.307716 L-Valine + 0.186842 L-Threonine + 0.00793966 Calomide + 0.00793966 10-Formyltetrahydrofolate + 0.00793966 K+ + 0.00793966 Riboflavin + 0.0181094 dGTP + 0.00793966 Mg + 0.00793966 Spermidine + 0.270429 L-Isoleucine + 0.00793966 5-Methyltetrahydrofolate + 0.0181094 dCTP + 0.00875915 TTP + 0.00793966 Siroheme + 0.00180606 Bactoprenyl diphosphate + 0.00793966 Fe2+ + 0.00793966 fe3 + 0.00180606 tcam + 0.00793966 ACP + 0.00793966 2-Demethylmenaquinone 8 + 0.00793966 Menaquinone 8 + 0.00858713 phosphatidylethanolamine dioctadecanoyl + 0.00858713 Phosphatidylglycerol dioctadecanoyl + 0.00793966 Ubiquinone-8 + 0.00180606 Peptidoglycan polymer (n subunits) + 0.00180606 glycerol teichoic acid (n=45), linked, unsubstituted + 0.00180606 glycerol teichoic acid (n=45), linked, D-ala substituted + 0.00180606 glycerol teichoic acid (n=45), linked, glucose substituted + 0.00858713 Diisoheptadecanoylphosphatidylethanolamine + 0.00858713 Dianteisoheptadecanoylphosphatidylethanolamine + 0.00858713 Diisoheptadecanoylphosphatidylglycerol + 0.00858713 Dianteisoheptadecanoylphosphatidylglycerol + 0.00180606 Stearoyllipoteichoic acid (n=24), linked, unsubstituted + 0.00180606 Isoheptadecanoyllipoteichoic acid (n=24), linked, unsubstituted + 0.00180606 Anteisoheptadecanoyllipoteichoic acid (n=24), linked, unsubstituted + 0.00180606 Stearoyllipoteichoic acid (n=24), linked, glucose substituted + 0.00180606 Isoheptadecanoyllipoteichoic acid (n=24), linked, glucose substituted + 0.00180606 Anteisoheptadecanoyllipoteichoic acid (n=24), linked, glucose substituted + 0.00180606 Stearoyllipoteichoic acid (n=24), linked, N-acetyl-D-glucosamine + 0.00180606 Isoheptadecanoyllipoteichoic acid (n=24), linked, N-acetyl-D-glucosamine + 0.00180606 Anteisoheptadecanoyllipoteichoic acid (n=24), linked, N-acetyl-D-glucosamine + 0.00180606 Stearoyllipoteichoic acid (n=24), linked, D-alanine substituted + 0.00180606 Isoheptadecanoyllipoteichoic acid (n=24), linked, D-alanine substituted + 0.00180606 Anteisoheptadecanoyllipoteichoic acid (n=24), linked, D-alanine substituted + 0.00858713 Stearoylcardiolipin (B. subtilis) + 0.00858713 Isoheptadecanoylcardiolipin (B. subtilis) + 0.00858713 Anteisoheptadecanoylcardiolipin (B. subtilis) + Protein biosynthesis + DNA replication + RNA transcription -> 45.354 H2O + 41.257 ADP + 41.2491 Phosphate + 0.184883 PPi + 0.00793966 Dimethylbenzimidazole + 0.00793966 Cobinamide + Biomass + 0.00793966 apo-ACP + 0.00722423 Peptidoglycan polymer (n-1 subunits) | cytosol | - | - | -
Peptidoglycan subunit synthesis | Undecaprenyl-diphospho-N-acetylmuramoyl--N-acetylglucosamine-L-ala-D-glu-meso-2-6-diaminopimeloyl-D-ala-D-ala + Peptidoglycan polymer (n-1 subunits) <-> Bactoprenyl diphosphate + Peptidoglycan polymer (n subunits) | cytosol | - | MSMEG_4384 and MSMEG_6900 and MSMEG_6201 | -
Teichoic acid (glucose substituted) export | Prenol-45n teichoic acid-glucose substituted + Peptidoglycan polymer (n-1 subunits) -> H+ + Undecaprenylphosphate + glycerol teichoic acid (n=45), linked, glucose substituted | cytosol | 3.6.3.40 | - | -
Teichoic acid (D-alanine substituted) export | Prenol-45n teichoic acid-alanine substituted + Peptidoglycan polymer (n-1 subunits) -> H+ + Undecaprenylphosphate + glycerol teichoic acid (n=45), linked, D-ala substituted | cytosol | 3.6.3.40 | - | -
Teichoic acid (unsubstituted) export | Prenol-45n teichoic acid + Peptidoglycan polymer (n-1 subunits) -> H+ + Undecaprenylphosphate + glycerol teichoic acid (n=45), linked, unsubstituted | cytosol | 3.6.3.40 | - | -
anteisoheptadecanoyl-CDPdiacylglycerol:sn-glycerol-3-phosphate 3-phosphatidyltransferase | Glycerol-3-phosphate + CDP-1,2-dianteisoheptadecanoylglycerol <-> CMP + Dianteisoheptadecanoylphosphatidylglycerophosphate | cytosol | 2.7.8.5 | MSMEG_3652 and MSMEG_2933 and MSMEG_2692 | -
anteisoheptadecanoyl-Phosphatidylglycerophosphate phosphohydrolase | H2O + Dianteisoheptadecanoylphosphatidylglycerophosphate -> Phosphate + H+ + Dianteisoheptadecanoylphosphatidylglycerol | cytosol | 3.1.3.27 | - | -
anteisoheptadecanoyl-cardiolipin synthase | 2 Dianteisoheptadecanoylphosphatidylglycerol -> Glycerol + Anteisoheptadecanoylcardiolipin (B. subtilis) | cytosol | - | - | -
anteisoheptadecanoyl-Diacylglycerol kinase | ADP + 1,2-dianteisoheptadecanoyl-sn-glycerol 3-phosphate -> ATP + 1,2-Dianteisoheptadecanoyl-sn-glycerol | cytosol | 2.7.1.107 | - | -
anteisoheptadecanoyl-UDP-glucosyltransferase (monoglucosyl) | UDP-glucose + 1,2-Dianteisoheptadecanoyl-sn-glycerol -> UDP + Monoglucosyl-1,2 dianteisoheptadecanoylglycerol | cytosol | - | - | -
anteisoheptadecanoyl-UDP-glucosyltransferase (diglucosyl) | UDP-glucose + Monoglucosyl-1,2 dianteisoheptadecanoylglycerol -> UDP + Diglucosyl-1,2 dianteisoheptadecanoylglycerol | cytosol | - | - | -
anteisoheptadecanoyl-lipoteichoic acid synthesis (n=24), linked, unsubstituted | 24 CDPglycerol + Diglucosyl-1,2 dianteisoheptadecanoylglycerol -> 24 CMP + 24 H+ + Anteisoheptadecanoyllipoteichoic acid (n=24), linked, unsubstituted | cytosol | 2.7.8.12 | - | -
anteisoheptadecanoyl-lipoteichoic acid synthesis (n=24), linked, N-acetylglucosamine substituted | 24 UDP-N-acetylglucosamine + Anteisoheptadecanoyllipoteichoic acid (n=24), linked, unsubstituted <-> 24 UDP + Anteisoheptadecanoyllipoteichoic acid (n=24), linked, N-acetyl-D-glucosamine | cytosol | 2.7.8.- | MSMEG_4947 | -
anteisoheptadecanoyl-lipoteichoic acid synthesis (n=24), linked, glucose substituted | 24 UDP-glucose + Anteisoheptadecanoyllipoteichoic acid (n=24), linked, unsubstituted <-> 24 UDP + Anteisoheptadecanoyllipoteichoic acid (n=24), linked, glucose substituted | cytosol | 2.4.1.52 | MSMEG_4253 | -
anteisoheptadecanoyl-lipoteichoic acid synthesis (n=24), unlinked, D-alanine substituted | 24 ATP + 24 D-Alanine + Anteisoheptadecanoyllipoteichoic acid (n=24), linked, unsubstituted -> 24 PPi + 24 AMP + 48 H+ + Anteisoheptadecanoyllipoteichoic acid (n=24), linked, D-alanine substituted | cytosol | - | - | -
anteisoheptadecanoyl-glycerol-3-phosphate O-acyltransferase | Glycerol-3-phosphate + fa12coa -> CoA + 1-anteisoheptadecanoyl-sn-glycerol 3-phosphate | cytosol | 2.3.1.15 | MSMEG_4703 | -
12-methyl-tetra-decanoyl-ACP:[acyl-carrier-protein] transferase | CoA + 2 H+ + 12-methyl-tetra-decanoyl-ACP <-> fa4coa + ACP | cytosol | 2.3.1.0 | MSMEG_6767 and MSMEG_4513 and MSMEG_4325 | -
anteisopentadecanoyl-glycerol-3-phosphate O-acyltransferase | Glycerol-3-phosphate + fa4coa -> CoA + 1-anteisopentadecanoyl-sn-glycerol 3-phosphate | cytosol | 2.3.1.15 | MSMEG_4703 | -
anteisopentadecanoyl-1-acylglycerol-3-phosphate O-acyltransferase | fa4coa + 1-anteisopentadecanoyl-sn-glycerol 3-phosphate -> CoA + H+ + 1,2-dianteisopentadecanoyl-sn-glycerol 3-phosphate | cytosol | 2.3.1.51 | MSMEG_4248 and MSMEG_4704 and MSMEG_6408 and MSMEG_6409 and MSMEG_3517 and MSMEG_2356 | -
anteisopentadecanoyl-phosphatidate cytidylyltransferase | CTP + 1,2-dianteisopentadecanoyl-sn-glycerol 3-phosphate <-> PPi + H+ + CDP-1,2-dianteisopentadecanoylglycerol | cytosol | 2.7.7.41 | MSMEG_2543 | -
anteisopentadecanoyl-CDPdiacylglycerol-serine O-phosphatidyltransferase | L-Serine + CDP-1,2-dianteisopentadecanoylglycerol -> CMP + 2 H+ + Dianteisopentadecanoylphosphatidylserine | cytosol | 2.7.8.8 | MSMEG_0860 | -
anteisopentadecanoyl-phosphatidylserine decarboxylase | 2 H+ + Dianteisopentadecanoylphosphatidylserine <-> CO2 + Dianteisopentadecanoylphosphatidylethanolamine | cytosol | 4.1.1.65 | MSMEG_0861 | -
anteisopentadecanoyl-CDPdiacylglycerol:sn-glycerol-3-phosphate 3-phosphatidyltransferase | Glycerol-3-phosphate + CDP-1,2-dianteisopentadecanoylglycerol <-> CMP + Dianteisopentadecanoylphosphatidylglycerophosphate | cytosol | 2.7.8.5 | MSMEG_3652 and MSMEG_2933 and MSMEG_2692 | -
12-methyl-tridecanoyl-ACP:[acyl-carrier-protein] transferase | CoA + 2 H+ + 12-methyl-tridecanoyl-ACP <-> fa1coa + ACP | cytosol | 2.3.1.0 | MSMEG_6767 and MSMEG_4513 and MSMEG_4325 | -
isotetradecanoyl-1-acylglycerol-3-phosphate O-acyltransferase | fa1coa + 1-isotetradecanoyl-sn-glycerol 3-phosphate -> CoA + H+ + 1,2-diisotetradecanoyl-sn-glycerol 3-phosphate | cytosol | 2.3.1.51 | MSMEG_4248 and MSMEG_4704 and MSMEG_6408 and MSMEG_6409 and MSMEG_3517 and MSMEG_2356 | -
isotetradecanoyl-phosphatidate cytidylyltransferase | CTP + 1,2-diisotetradecanoyl-sn-glycerol 3-phosphate <-> PPi + H+ + CDP-1,2-diisotetradecanoylglycerol | cytosol | 2.7.7.41 | MSMEG_2543 | -
isotetradecanoyl-CDPdiacylglycerol-serine O-phosphatidyltransferase | L-Serine + CDP-1,2-diisotetradecanoylglycerol -> CMP + 2 H+ + Diisotetradecanoylphosphatidylserine | cytosol | 2.7.8.8 | MSMEG_0860 | -
isotetradecanoyl-phosphatidylserine decarboxylase | 2 H+ + Diisotetradecanoylphosphatidylserine <-> CO2 + Diisotetradecanoylphosphatidylethanolamine | cytosol | 4.1.1.65 | MSMEG_0861 | -
isotetradecanoyl-CDPdiacylglycerol:sn-glycerol-3-phosphate 3-phosphatidyltransferase | Glycerol-3-phosphate + CDP-1,2-diisotetradecanoylglycerol <-> CMP + Diisotetradecanoylphosphatidylglycerophosphate | cytosol | 2.7.8.5 | MSMEG_3652 and MSMEG_2933 and MSMEG_2692 | -
isotetradecanoyl-glycerol-3-phosphate O-acyltransferase | Glycerol-3-phosphate + fa1coa -> CoA + 1-isotetradecanoyl-sn-glycerol 3-phosphate | cytosol | 2.3.1.15 | MSMEG_4703 | -
15-methyl-hexa-decanoyl-ACP:[acyl-carrier-protein] transferase | CoA + 2 H+ + 15-methyl-hexa-decanoyl-ACP <-> fa11coa + ACP | cytosol | 2.3.1.0 | MSMEG_6767 and MSMEG_4513 and MSMEG_4325 | -
isoheptadecanoyl-glycerol-3-phosphate O-acyltransferase | Glycerol-3-phosphate + fa11coa -> CoA + 1-isoheptadecanoyl-sn-glycerol 3-phosphate | cytosol | 2.3.1.15 | MSMEG_4703 | -
isoheptadecanoyl-1-acylglycerol-3-phosphate O-acyltransferase | fa11coa + 1-isoheptadecanoyl-sn-glycerol 3-phosphate -> CoA + H+ + 1,2-diisoheptadecanoyl-sn-glycerol 3-phosphate | cytosol | 2.3.1.51 | MSMEG_4248 and MSMEG_4704 and MSMEG_6408 and MSMEG_6409 and MSMEG_3517 and MSMEG_2356 | -
isoheptadecanoyl-phosphatidate cytidylyltransferase | CTP + 1,2-diisoheptadecanoyl-sn-glycerol 3-phosphate <-> PPi + H+ + CDP-1,2-diisoheptadecanoylglycerol | cytosol | 2.7.7.41 | MSMEG_2543 | -
isoheptadecanoyl-CDPdiacylglycerol-serine O-phosphatidyltransferase | L-Serine + CDP-1,2-diisoheptadecanoylglycerol -> CMP + 2 H+ + Diisoheptadecanoylphosphatidylserine | cytosol | 2.7.8.8 | MSMEG_0860 | -
isoheptadecanoyl-phosphatidylserine decarboxylase | 2 H+ + Diisoheptadecanoylphosphatidylserine <-> CO2 + Diisoheptadecanoylphosphatidylethanolamine | cytosol | 4.1.1.65 | MSMEG_0861 | -
isoheptadecanoyl-CDPdiacylglycerol:sn-glycerol-3-phosphate 3-phosphatidyltransferase | Glycerol-3-phosphate + CDP-1,2-diisoheptadecanoylglycerol <-> CMP + Diisoheptadecanoylphosphatidylglycerophosphate | cytosol | 2.7.8.5 | MSMEG_3652 and MSMEG_2933 and MSMEG_2692 | -
isoheptadecanoyl-Phosphatidylglycerophosphate phosphohydrolase | H2O + Diisoheptadecanoylphosphatidylglycerophosphate -> Phosphate + H+ + Diisoheptadecanoylphosphatidylglycerol | cytosol | 3.1.3.27 | - | -
isoheptadecanoyl-cardiolipin synthase | 2 Diisoheptadecanoylphosphatidylglycerol -> Glycerol + Isoheptadecanoylcardiolipin (B. subtilis) | cytosol | - | - | -
isoheptadecanoyl-Diacylglycerol kinase | ADP + 1,2-diisoheptadecanoyl-sn-glycerol 3-phosphate -> ATP + 1,2-Diisoheptadecanoyl-sn-glycerol | cytosol | 2.7.1.107 | - | -
isoheptadecanoyl-UDP-glucosyltransferase (monoglucosyl) | UDP-glucose + 1,2-Diisoheptadecanoyl-sn-glycerol -> UDP + Monoglucosyl-1,2 diisoheptadecanoylglycerol | cytosol | - | - | -
isoheptadecanoyl-UDP-glucosyltransferase (diglucosyl) | UDP-glucose + Monoglucosyl-1,2 diisoheptadecanoylglycerol -> UDP + Diglucosyl-1,2 diisoheptadecanoylglycerol | cytosol | - | - | -
isoheptadecanoyl-lipoteichoic acid synthesis (n=24), linked, unsubstituted | 24 CDPglycerol + Diglucosyl-1,2 diisoheptadecanoylglycerol -> 24 CMP + 24 H+ + Isoheptadecanoyllipoteichoic acid (n=24), linked, unsubstituted | cytosol | 2.7.8.12 | - | -
isoheptadecanoyl-lipoteichoic acid synthesis (n=24), linked, N-acetylglucosamine substituted | 24 UDP-N-acetylglucosamine + Isoheptadecanoyllipoteichoic acid (n=24), linked, unsubstituted <-> 24 UDP + Isoheptadecanoyllipoteichoic acid (n=24), linked, N-acetyl-D-glucosamine | cytosol | 2.7.8.- | MSMEG_4947 | -
isoheptadecanoyl-lipoteichoic acid synthesis (n=24), linked, glucose substituted | 24 UDP-glucose + Isoheptadecanoyllipoteichoic acid (n=24), linked, unsubstituted <-> 24 UDP + Isoheptadecanoyllipoteichoic acid (n=24), linked, glucose substituted | cytosol | 2.4.1.52 | MSMEG_4253 | -
isoheptadecanoyl-lipoteichoic acid synthesis (n=24), unlinked, D-alanine substituted | 24 ATP + 24 D-Alanine + Isoheptadecanoyllipoteichoic acid (n=24), linked, unsubstituted -> 24 PPi + 24 AMP + 48 H+ + Isoheptadecanoyllipoteichoic acid (n=24), linked, D-alanine substituted | cytosol | - | - | -
3-methylbutanoyl-CoA:[acyl-carrier-protein] transferase | Isovaleryl-CoA + ACP <-> CoA + H+ + isovaleryl-ACP | cytosol | 2.3.1.0 | MSMEG_6767 and MSMEG_4513 and MSMEG_4325 | -
3-methylbutanoyl-ACP:malonyl-[acyl-carrier-protein] C-acyltransferase (decarboxylating) | Malonyl-acyl-carrierprotein- + isovaleryl-ACP -> CO2 + ACP + 5-methyl-3-oxo-hexanoyl-ACP | cytosol | 2.3.1.0 | MSMEG_4328 and MSMEG_1204 and MSMEG_4327 and MSMEG_3951 and MSMEG_1490 | -
5-methyl-3-oxo-hexanoyl-ACP:NADP+ oxidoreductase | NADPH + H+ + 5-methyl-3-oxo-hexanoyl-ACP <-> NADP + 5-methyl-3-hydroxy-hexanoyl-ACP | cytosol | 1.1.1.0 | MSMEG_2808 and MSMEG_6709 and MSMEG_3559 and MSMEG_3994 and MSMEG_6823 and MSMEG_1563 and MSMEG_1410 and MSMEG_3150 and MSMEG_0527 and MSMEG_3009 and MSMEG_5802 and MSMEG_4004 and MSMEG_2029 and MSMEG_4375 and MSMEG_2228 and MSMEG_5813 and MSMEG_4835 and MSMEG_5383 and MSMEG_0831 and MSMEG_5714 and MSMEG_1157 and MSMEG_2206 and MSMEG_3830 and MSMEG_0779 and MSMEG_4850 and MSMEG_4163 and MSMEG_2548 and MSMEG_5466 and MSMEG_0258 and MSMEG_2477 and MSMEG_3912 and MSMEG_5628 and MSMEG_6623 and MSMEG_0283 and MSMEG_3395 and MSMEG_4117 and MSMEG_2923 and MSMEG_5858 and MSMEG_0294 and MSMEG_3367 and MSMEG_0269 and MSMEG_3302 and MSMEG_5234 and MSMEG_2535 and MSMEG_0372 and MSMEG_4169 and MSMEG_2013 and MSMEG_6538 and MSMEG_3262 and MSMEG_0715 | -
5-methyl-3-hydroxy-hexanoyl-ACP hydro-lyase | 5-methyl-3-hydroxy-hexanoyl-ACP -> H2O + 5-methyl-trans-hex-2-enoyl-ACP | cytosol | 4.2.1.0 | - | -
5-methyl-trans-hex-2-enoyl-ACP:NADP+ oxidoreductase (A-specific) | NADPH + H+ + 5-methyl-trans-hex-2-enoyl-ACP -> NADP + 5-methyl-hexanoyl-ACP | cytosol | 1.3.1.0 | MSMEG_2885 and MSMEG_3823 and MSMEG_0530 and MSMEG_1782 and MSMEG_5596 | -
5-methyl-hexanoyl-ACP:malonyl-[acyl-carrier-protein] C-acyltransferase (decarboxylating) | Malonyl-acyl-carrierprotein- + 5-methyl-hexanoyl-ACP -> CO2 + ACP + 7-methyl-3-oxo-octanoyl-ACP | cytosol | 2.3.1.0 | MSMEG_4328 and MSMEG_1204 and MSMEG_4327 and MSMEG_3951 and MSMEG_1490 | -
7-methyl-3-oxo-octanoyl-ACP:NADP+ oxidoreductase | NADPH + H+ + 7-methyl-3-oxo-octanoyl-ACP <-> NADP + 7-methyl-3-hydroxy-octanoyl-ACP | cytosol | 1.1.1.0 | MSMEG_2808 and MSMEG_6709 and MSMEG_3559 and MSMEG_3994 and MSMEG_6823 and MSMEG_1563 and MSMEG_1410 and MSMEG_3150 and MSMEG_0527 and MSMEG_3009 and MSMEG_5802 and MSMEG_4004 and MSMEG_2029 and MSMEG_4375 and MSMEG_2228 and MSMEG_5813 and MSMEG_4835 and MSMEG_5383 and MSMEG_0831 and MSMEG_5714 and MSMEG_1157 and MSMEG_2206 and MSMEG_3830 and MSMEG_0779 and MSMEG_4850 and MSMEG_4163 and MSMEG_2548 and MSMEG_5466 and MSMEG_0258 and MSMEG_2477 and MSMEG_3912 and MSMEG_5628 and MSMEG_6623 and MSMEG_0283 and MSMEG_3395 and MSMEG_4117 and MSMEG_2923 and MSMEG_5858 and MSMEG_0294 and MSMEG_3367 and MSMEG_0269 and MSMEG_3302 and MSMEG_5234 and MSMEG_2535 and MSMEG_0372 and MSMEG_4169 and MSMEG_2013 and MSMEG_6538 and MSMEG_3262 and MSMEG_0715 | -
7-methyl-3-hydroxy-octanoyl-ACP hydro-lyase | 7-methyl-3-hydroxy-octanoyl-ACP -> H2O + 7-methyl-trans-oct-2-enoyl-ACP | cytosol | 4.2.1.0 | - | -
7-methyl-trans-oct-2-enoyl-ACP:NAD+ oxidoreductase (A-specific) | NADH + H+ + 7-methyl-trans-oct-2-enoyl-ACP -> NAD + 7-methyl-octanoyl-ACP | cytosol | 1.3.1.0 | MSMEG_3151 | -
7-methyl-octanoyl-ACP:malonyl-[acyl-carrier-protein] C-acyltransferase (decarboxylating) | Malonyl-acyl-carrierprotein- + 7-methyl-octanoyl-ACP -> CO2 + ACP + 9-methyl-3-oxo-decanoyl-ACP | cytosol | 2.3.1.0 | MSMEG_4328 and MSMEG_1204 and MSMEG_4327 and MSMEG_3951 and MSMEG_1490 | -
9-methyl-3-oxo-decanoyl-ACP:NADP+ oxidoreductase | NADPH + H+ + 9-methyl-3-oxo-decanoyl-ACP <-> NADP + 9-methyl-3-hydroxy-decanoyl-ACP | cytosol | 1.1.1.0 | MSMEG_2808 and MSMEG_6709 and MSMEG_3559 and MSMEG_3994 and MSMEG_6823 and MSMEG_1563 and MSMEG_1410 and MSMEG_3150 and MSMEG_0527 and MSMEG_3009 and MSMEG_5802 and MSMEG_4004 and MSMEG_4375 and MSMEG_2029 and MSMEG_2228 and MSMEG_5813 and MSMEG_4835 and MSMEG_5383 and MSMEG_5714 and MSMEG_0831 and MSMEG_2206 and MSMEG_1157 and MSMEG_3830 and MSMEG_0779 and MSMEG_4850 and MSMEG_4163 and MSMEG_2548 and MSMEG_0258 and MSMEG_5466 and MSMEG_2477 and MSMEG_3912 and MSMEG_5628 and MSMEG_6623 and MSMEG_0283 and MSMEG_3395 and MSMEG_4117 and MSMEG_2923 and MSMEG_5858 and MSMEG_0294 and MSMEG_3367 and MSMEG_0269 and MSMEG_3302 and MSMEG_5234 and MSMEG_2535 and MSMEG_0372 and MSMEG_4169 and MSMEG_2013 and MSMEG_6538 and MSMEG_3262 and MSMEG_0715 | -
9-methyl-3-hydroxy-decanoyl-ACP hydro-lyase | 9-methyl-3-hydroxy-decanoyl-ACP -> H2O + 9-methyl-trans-dec-2-enoyl-ACP | cytosol | 4.2.1.0 | - | -
9-methyl-trans-dec-2-enoyl-ACP:NAD+ oxidoreductase (A-specific) | NADH + H+ + 9-methyl-trans-dec-2-enoyl-ACP -> NAD + 9-methyl-decanoyl-ACP | cytosol | 1.3.1.0 | MSMEG_3151 | -
9-methyl-decanoyl-ACP:malonyl-[acyl-carrier-protein] C-acyltransferase (decarboxylating) | Malonyl-acyl-carrierprotein- + 9-methyl-decanoyl-ACP -> CO2 + ACP + 11-methyl-3-oxo-dodecanoyl-ACP | cytosol | 2.3.1.0 | MSMEG_4328 and MSMEG_1204 and MSMEG_4327 and MSMEG_3951 and MSMEG_1490 | -
11-methyl-3-oxo-dodecanoyl-ACP:NADP+ oxidoreductase | NADPH + H+ + 11-methyl-3-oxo-dodecanoyl-ACP <-> NADP + 11-methyl-3-hydroxy-dodecanoyl-ACP | cytosol | 1.1.1.0 | MSMEG_2808 and MSMEG_6709 and MSMEG_3559 and MSMEG_3994 and MSMEG_6823 and MSMEG_1563 and MSMEG_1410 and MSMEG_3150 and MSMEG_0527 and MSMEG_3009 and MSMEG_5802 and MSMEG_4004 and MSMEG_4375 and MSMEG_2029 and MSMEG_2228 and MSMEG_5813 and MSMEG_4835 and MSMEG_5383 and MSMEG_5714 and MSMEG_0831 and MSMEG_2206 and MSMEG_1157 and MSMEG_3830 and MSMEG_0779 and MSMEG_4850 and MSMEG_4163 and MSMEG_2548 and MSMEG_0258 and MSMEG_5466 and MSMEG_2477 and MSMEG_3912 and MSMEG_5628 and MSMEG_6623 and MSMEG_3395 and MSMEG_0283 and MSMEG_4117 and MSMEG_2923 and MSMEG_5858 and MSMEG_0294 and MSMEG_3367 and MSMEG_0269 and MSMEG_3302 and MSMEG_5234 and MSMEG_2535 and MSMEG_0372 and MSMEG_4169 and MSMEG_2013 and MSMEG_6538 and MSMEG_3262 and MSMEG_0715 | -